S-adenosyl-L-methionine biosynthesis in Falsibacillus albus

Class: Amino-acid biosynthesis. Proteins placed by automatic annotation (unreviewed entries).

Sub-pathway: S-adenosyl-L-methionine from L-methionine
Step 1 of 1: methionine adenosyltransferase (EC 2.5.1.6). Genes: metK (D9X91_00240, A0A3L7K6T8)
  L-methionine + ATP + H2O = S-adenosyl-L-methionine + phosphate + diphosphate [RHEA:21080]
